Organism: Thermobaculum terrenum ATCC BAA-798. Proteins placed by automatic annotation (unreviewed entries).

Other members. Genes: Tter_2002 (D1CGN5)

Pathway: isopentenyl diphosphate biosynthesis via mevalonate pathway (isoprenoid biosynthesis) in Thermobaculum terrenum ATCC BAA-798.
